Pathway: Other types of O-glycan biosynthesis - Glutamicibacter mysorens
KEGG pathway gmy00514
Organism: Glutamicibacter mysorens (Prokaryotes > Bacteria > Actinomycetota > Glutamicibacter)
The steps and any description are KEGG's general ones. This genome's genes are matched to them by orthology.
Class: Metabolism > Glycan biosynthesis and metabolism

O-linked glycosylation is the attachment of monosaccharides to the hydroxyl groups of amino acids, mostly serine and threonine, and is found in eukaryotes, archaea and bacteria. O-glycans exhibit diverse types of modifications where the innermost monosaccharide is N-acetylgalactosamine (map00512), mannose in mammals (map00515), and others (this map) including N-acetylglucosamine, fucose, glucose, galactose, mannose in yeast and arabinose in plants.

Reactions
  Dolichyl phosphate D-mannose + [Protein]-L-serine <=> Dolichyl phosphate + G13027 (R07620, EC 2.4.1.109). Catalysed by dolichyl-phosphate-mannose-protein mannosyltransferase: XH9_04765.
